Organism: Endozoicomonas numazuensis. Proteins placed by automatic annotation (unreviewed entries).

Sub-pathway: 2-hydroxy-3-oxobutyl phosphate from D-ribulose 5-phosphate
Step 1 of 1: 3,4-dihydroxy-2-butanone-4-phosphate synthase (EC 4.1.99.12). Genes: ribB (GZ78_19665, A0A081NEK3), ribB (GZ78_04465, A0A081NLC2)
  D-ribulose 5-phosphate = (2S)-2-hydroxy-3-oxobutyl phosphate + formate + H(+) [RHEA:18457]

Sub-pathway: 5-amino-6-(D-ribitylamino)uracil from GTP
Step 1 of 4: GTP cyclohydrolase II (EC 3.5.4.25). Genes: ribA (GZ78_19715, A0A081NEL1)
  GTP + 4 H2O = 2,5-diamino-6-hydroxy-4-(5-phosphoribosylamino)-pyrimidine + formate + 2 phosphate + 3 H(+) [RHEA:23704]
Step 2 of 4: diaminohydroxyphosphoribosylaminopyrimidine deaminase (EC 3.5.4.26); 5-amino-6-(5-phosphoribosylamino)uracil reductase (EC 1.1.1.193). Genes: GZ78_19655 (A0A081NEK1)
  2,5-diamino-6-hydroxy-4-(5-phosphoribosylamino)-pyrimidine + H2O + H(+) = 5-amino-6-(5-phospho-D-ribosylamino)uracil + NH4(+) [RHEA:21868]
  5-amino-6-(5-phospho-D-ribitylamino)uracil + NADP(+) = 5-amino-6-(5-phospho-D-ribosylamino)uracil + NADPH + H(+) [RHEA:17845]

Sub-pathway: riboflavin from 2-hydroxy-3-oxobutyl phosphate and 5-amino-6-(D-ribitylamino)uracil
Step 1 of 2: 6,7-dimethyl-8-ribityllumazine synthase (EC 2.5.1.78). Genes: ribH (GZ78_19670, A0A081NEK4)
  (2S)-2-hydroxy-3-oxobutyl phosphate + 5-amino-6-(D-ribitylamino)uracil = 6,7-dimethyl-8-(1-D-ribityl)lumazine + phosphate + 2 H2O + H(+) [RHEA:26152]

Pathway: riboflavin biosynthesis (cofactor biosynthesis) in Endozoicomonas numazuensis.
